Nucleotide salvage pathway in Acaryochloris marina MBIC11017
Subsystem of AGORA2 Acaryochloris marina MBIC11017, a genome-scale metabolic model of Acaryochloris marina MBIC11017, version 2.01. It holds 3 reactions and 3 genes.

reaction | equation | compartment | EC | gene rule | PMID
Adenine Phosphoribosyltransferase | Adenine + 5-Phospho-alpha-D-ribose 1-diphosphate → AMP + Diphosphate | cytosol | 2.4.2.7, 2.4.2.8 | Acaryochloris_marina_MBIC11017__.RAST.CDS.2942 | -
Guanine Phosphoribosyltransferase | Guanine + 5-Phospho-alpha-D-ribose 1-diphosphate → GMP + Diphosphate | cytosol | 2.4.2.22, 2.4.2.7, 2.4.2.8 | Acaryochloris_marina_MBIC11017__.RAST.CDS.5213 | -
uracil phosphoribosyltransferase | 5-Phospho-alpha-D-ribose 1-diphosphate + uracil → Diphosphate + UMP | cytosol | 2.4.2.9 | Acaryochloris_marina_MBIC11017__.RAST.CDS.1468 and unknown gene | -

Genes: Acaryochloris_marina_MBIC11017__.RAST.CDS.2942, Acaryochloris_marina_MBIC11017__.RAST.CDS.5213, Acaryochloris_marina_MBIC11017__.RAST.CDS.1468